# not assigned > no ontology > S RNA-binding domain-containing protein;RNA > RNA binding

Organism: Chlamydomonas reinhardtii
Source: MapMan bin assignment (MapMan 3, JGI v5.5)

Genes assigned to this bin (1):
- CHLRE_03g148950v5 (uncharacterized protein)

Parent bin: not assigned > no ontology > S RNA-binding domain-containing protein;RNA
